Phosphatidylethanolamine biosynthesis in Aureobasidium namibiae CBS 147.97

Class: Phospholipid metabolism. Proteins placed by automatic annotation (unreviewed entries).

Sub-pathway: phosphatidylethanolamine from CDP-diacylglycerol
Step 1 of 2: CDP-diacylglycerol--serine O-phosphatidyltransferase (EC 2.7.8.8). Genes: M436DRAFT_67205 (A0A074W9G8)
  a CDP-1,2-diacyl-sn-glycerol + L-serine = a 1,2-diacyl-sn-glycero-3-phospho-L-serine + CMP + H(+) [RHEA:16913]
Step 2 of 2: phosphatidylserine decarboxylase (EC 4.1.1.65). Genes: PSD2 (M436DRAFT_74004, A0A074WEW9), PSD1 (M436DRAFT_61205, A0A074WRU2)
  a 1,2-diacyl-sn-glycero-3-phospho-L-serine + H(+) = a 1,2-diacyl-sn-glycero-3-phosphoethanolamine + CO2 [RHEA:20828]

Not placed at a step:
Other members. Genes: M436DRAFT_70844 (A0A074WUV8), M436DRAFT_86202 (A0A074X214)
